RNA biosynthesis > RNA polymerase II-dependent transcription > RNA polymerase-II phosphorylation/dephosphorylation > CTDK-I protein kinase complex
Calamus simplicifolius, MapMan bin assignment (PLAZA 5.0)

Identifier: 15.3.2.1
Parent bin: RNA biosynthesis > RNA polymerase II-dependent transcription > RNA polymerase-II phosphorylation/dephosphorylation
Child terms with annotated genes: RNA biosynthesis > RNA polymerase II-dependent transcription > RNA polymerase-II phosphorylation/dephosphorylation > CTDK-I protein kinase complex > catalytic component CDKC-1/CTK1 (5); RNA biosynthesis > RNA polymerase II-dependent transcription > RNA polymerase-II phosphorylation/dephosphorylation > CTDK-I protein kinase complex > T-class cyclin regulatory component (3)

RNA biosynthesis > RNA polymerase II-dependent transcription > RNA polymerase-II phosphorylation/dephosphorylation > CTDK-I protein kinase complex > catalytic component CDKC-1/CTK1 (5):
CALSI_Maker00047880, CALSI_Maker00026659, CALSI_Maker00026686, CALSI_Maker00045940, CALSI_Maker00049850

RNA biosynthesis > RNA polymerase II-dependent transcription > RNA polymerase-II phosphorylation/dephosphorylation > CTDK-I protein kinase complex > T-class cyclin regulatory component (3):
CALSI_Maker00000705 CALSI_Maker00029009 CALSI_Maker00041648
